3-deoxy-D-manno-octulosonate biosynthesis in Rubripirellula reticaptiva

Class: Carbohydrate biosynthesis. Proteins placed by automatic annotation (unreviewed entries).

Sub-pathway: 3-deoxy-D-manno-octulosonate from D-ribulose 5-phosphate
Step 2 of 3: 3-deoxy-8-phosphooctulonate synthase (EC 2.5.1.55). Genes: kdsA (Poly59_16710, A0A5C6F0H9)
  D-arabinose 5-phosphate + phosphoenolpyruvate + H2O = 3-deoxy-alpha-D-manno-2-octulosonate-8-phosphate + phosphate [RHEA:14053]
